DTDP-L-rhamnose biosynthesis in Flavobacterium columnare

Class: Carbohydrate biosynthesis. Proteins placed by automatic annotation (unreviewed entries).

Member: dTDP-4-dehydrorhamnose 3,5-epimerase (EC 5.1.3.13). Genes: rfbC (EH230_08245, A0A2N9PB61)
  dTDP-4-dehydro-6-deoxy-alpha-D-glucose = dTDP-4-dehydro-beta-L-rhamnose [RHEA:16969]
Member: dTDP-4-dehydrorhamnose reductase (EC 1.1.1.133). Genes: rfbD (EH230_08240, A0A437UB94)
  dTDP-beta-L-rhamnose + NADP(+) = dTDP-4-dehydro-beta-L-rhamnose + NADPH + H(+) [RHEA:21796]
